Vesicle trafficking > post-Golgi trafficking > vacuolar protein sorting > lytic vacuole sorting receptor (VSR)
Prasinoderma coloniale, MapMan bin assignment (PLAZA 5.0)

Identifier: 22.3.3.1
Parent bin: Vesicle trafficking > post-Golgi trafficking > vacuolar protein sorting

Genes assigned to this bin (1):
- PRCOL_00002832
